A KEGG organism pathway
Organism: Sulfitobacter pontiacus (Prokaryotes > Bacteria > Alphaproteobacteria > Sulfitobacter)
Genes are placed on KEGG's reference pathway by orthology. The organism may not use every step.

Reaction sequence 1:
Step 1: L-Glutamate => N-Acetyl-L-glutamate. Acetyl-CoA + L-Glutamate <=> CoA + N-Acetyl-L-glutamate (R00259, EC 2.3.1.1). Catalysed by glutamate N-acetyltransferase / amino-acid N-acetyltransferase: argJ (G6548_02330); N-acetylglutamate synthase: G6548_03120.
Step 2: N-Acetyl-L-glutamate => N-Acetyl-L-glutamate 5-phosphate. ATP + N-Acetyl-L-glutamate <=> ADP + N-Acetyl-L-glutamate 5-phosphate (R02649, EC 2.7.2.8). Catalysed by acetylglutamate kinase: argB (G6548_13775).
Step 3: N-Acetyl-L-glutamate 5-phosphate => N-Acetyl-L-glutamate 5-semialdehyde. N-Acetyl-L-glutamate 5-semialdehyde + Orthophosphate + NADP+ <=> N-Acetyl-L-glutamate 5-phosphate + NADPH + H+ (R03443, EC 1.2.1.38). Catalysed by N-acetyl-gamma-glutamyl-phosphate reductase: G6548_10895.
Step 4: N-Acetyl-L-glutamate 5-semialdehyde => N-Acetylornithine. N-Acetylornithine + 2-Oxoglutarate <=> N-Acetyl-L-glutamate 5-semialdehyde + L-Glutamate (R02283, EC 2.6.1.11). Catalysed by acetylornithine/N-succinyldiaminopimelate aminotransferase: G6548_04715.
Step 5: N-Acetylornithine => L-Ornithine. N-Acetylornithine + H2O <=> Acetate + L-Ornithine (R00669, EC 3.5.1.16). Catalysed by acetylornithine deacetylase: argE (G6548_11325). Alternatively: N-Acetylornithine + L-Glutamate <=> L-Ornithine + N-Acetyl-L-glutamate (R02282, EC 2.3.1.35). Catalysed by glutamate N-acetyltransferase / amino-acid N-acetyltransferase: argJ.

Reaction sequence 2:
Step 1: Carbamoyl phosphate + L-Ornithine => L-Citrulline. Carbamoyl phosphate + L-Ornithine <=> Orthophosphate + L-Citrulline (R01398, EC 2.1.3.3). Catalysed by ornithine carbamoyltransferase: argF (G6548_04720).
Step 2: L-Citrulline + L-Aspartate => N-(L-Arginino)succinate. ATP + L-Citrulline + L-Aspartate <=> AMP + Diphosphate + N-(L-Arginino)succinate (R01954, EC 6.3.4.5). Catalysed by argininosuccinate synthase: G6548_02170.
Step 3: N-(L-Arginino)succinate => L-Arginine + Fumarate. N-(L-Arginino)succinate <=> Fumarate + L-Arginine (R01086, EC 4.3.2.1). Catalysed by argininosuccinate lyase: argH (G6548_04040).

Reaction sequence 3 (genes listed for only part of it):
Step 1: Ammonia => L-Glutamine. ATP + L-Glutamate + Ammonia <=> ADP + Orthophosphate + L-Glutamine (R00253, EC 6.3.1.2). Catalysed by glutamine synthetase: G6548_06935, G6548_06945, glnA (G6548_07530), G6548_13675.
Step 2: L-Glutamine => Carbamoyl phosphate. 2 ATP + L-Glutamine + HCO3- + H2O <=> 2 ADP + Orthophosphate + L-Glutamate + Carbamoyl phosphate (R00575, EC 6.3.5.5). Catalysed by carbamoyl-phosphate synthase large subunit: carB (G6548_13055); carbamoyl-phosphate synthase small subunit: carA (G6548_11685).
Step 3: Carbamoyl phosphate => L-Citrulline. Reaction R01398 (argF), as in step 1 of reaction sequence 2.
Step 4: L-Citrulline => N-(L-Arginino)succinate. Reaction R01954 (G6548_02170), as in step 2 of reaction sequence 2.
Step 5: N-(L-Arginino)succinate => L-Arginine. Reaction R01086 (argH), as in step 3 of reaction sequence 2.
Step 6: L-Arginine => CO2 + Ammonia. Reaction R13308. No gene is listed for this step.

Further reactions:
* N-Acetyl-L-citrulline => L-Citrulline. N-Acetyl-L-citrulline + H2O <=> Acetate + L-Citrulline (R09107, EC 3.5.1.16). Catalysed by acetylornithine deacetylase: argE.
* L-Arginine => L-Ornithine + Urea. L-Arginine + H2O <=> L-Ornithine + Urea (R00551, EC 3.5.3.1). Catalysed by arginase: rocF (G6548_09165).
* L-Glutamate <=> Ammonia. L-Glutamate + NAD+ + H2O <=> 2-Oxoglutarate + Ammonia + NADH + H+ (R00243, EC 1.4.1.3). Catalysed by glutamate dehydrogenase (NAD(P)+): G6548_12270.
* L-Glutamate <=> Ammonia. L-Glutamate + NADP+ + H2O <=> 2-Oxoglutarate + Ammonia + NADPH + H+ (R00248, EC 1.4.1.3). Catalysed by glutamate dehydrogenase (NAD(P)+): G6548_12270.
* L-Glutamine => Ammonia. L-Glutamine + H2O <=> L-Glutamate + Ammonia (R00256, EC 3.5.1.2, 6.3.5.5). Catalysed by glutaminase: G6548_11610; carbamoyl-phosphate synthase large subunit: carB; carbamoyl-phosphate synthase small subunit: carA; phosphoribosylformylglycinamidine synthase subunit PurQ / glutaminase: purQ (G6548_10285).
* Urea-1-carboxylate => CO2. Urea-1-carboxylate + H2O <=> 2 CO2 + 2 Ammonia (R00005, EC 3.5.1.54). Catalysed by allophanate hydrolase: atzF (G6548_16280).
* Urea => Ammonia + HCO3-. Urea + 2 H2O <=> HCO3- + 2 Ammonia (R13420, EC 3.5.1.5). Catalysed by urease subunit alpha: ureC (G6548_03250); urease subunit beta: G6548_03255; urease subunit gamma: G6548_03265.
* 2-Oxoglutarate => L-Glutamate. L-Aspartate + 2-Oxoglutarate <=> Oxaloacetate + L-Glutamate (R00355, EC 2.6.1.1). Catalysed by aspartate aminotransferase: G6548_06780; aspartate aminotransferase: G6548_03025, G6548_06045.

Compounds on the reference map, across all species:
CO2; Ammonia; L-Glutamate; 2-Oxoglutarate; L-Aspartate; L-Arginine; L-Glutamine; L-Ornithine; Urea; Fumarate; Carbamoyl phosphate; L-Citrulline; N-Acetylornithine; N-Acetyl-L-glutamate; Urea-1-carboxylate; N-Acetyl-L-glutamate 5-semialdehyde; N-(L-Arginino)succinate; N-Acetyl-L-glutamate 5-phosphate; N-Acetyl-L-citrulline; LysW-L-glutamate; LysW-L-glutamyl 5-phosphate; LysW-L-glutamate 5-semialdehyde; LysW-L-ornithine

Name of this pathway: Arginine biosynthesis - Sulfitobacter pontiacus
KEGG pathway spot00220
Class: Metabolism > Amino acid metabolism

Modules complete in this genome:
* Ornithine biosynthesis, glutamate => ornithine (M00028)
* Arginine biosynthesis, ornithine => arginine (M00844)

Related pathways:
* Citrate cycle (TCA cycle); Pyrimidine metabolism; Alanine, aspartate and glutamate metabolism; Arginine and proline metabolism; D-Amino acid metabolism; Nitrogen metabolism
